Organism: Rhodovulum marinum. Proteins placed by automatic annotation (unreviewed entries).

Sub-pathway: L-leucine from 3-methyl-2-oxobutanoate
Step 1 of 4: 2-isopropylmalate synthase (EC 2.3.3.13). Genes: leuA (EV662_105217, A0A4R2PZH2)
  3-methyl-2-oxobutanoate + acetyl-CoA + H2O = (2S)-2-isopropylmalate + CoA + H(+) [RHEA:21524]
Step 2 of 4: 3-isopropylmalate dehydratase (EC 4.2.1.33). Genes: leuD (EV662_11550, A0A4R2PT19), leuC (EV662_11547, A0A4V2SQH3)
  (2R,3S)-3-isopropylmalate = (2S)-2-isopropylmalate [RHEA:32287]
Step 3 of 4: 3-isopropylmalate dehydrogenase (EC 1.1.1.85). Genes: leuB (EV662_11553, A0A4R2PSS9)
  (2R,3S)-3-isopropylmalate + NAD(+) = 4-methyl-2-oxopentanoate + CO2 + NADH [RHEA:32271]
Step 4 of 4: branched-chain-amino-acid transaminase (EC 2.6.1.42). Genes: ilvE (EV662_10877, A0A4R2PVR6)
  L-leucine + 2-oxoglutarate = 4-methyl-2-oxopentanoate + L-glutamate [RHEA:18321]
  L-isoleucine + 2-oxoglutarate = (S)-3-methyl-2-oxopentanoate + L-glutamate [RHEA:24801]
  L-valine + 2-oxoglutarate = 3-methyl-2-oxobutanoate + L-glutamate [RHEA:24813]

Pathway: L-leucine biosynthesis (amino-acid biosynthesis) in Rhodovulum marinum.
